Betaine biosynthesis via choline pathway in Zapornia atra

Class: Amine and polyamine biosynthesis. Proteins placed by automatic annotation (unreviewed entries).

Sub-pathway: betaine aldehyde from choline (cytochrome c reductase route)
Step 1 of 1: choline dehydrogenase (EC 1.1.99.1). Genes: Chdh (ZAPATR_R03090, A0A7L3FU19)
  choline + A = betaine aldehyde + AH2 [RHEA:17433]
